Glycosaminoglycan biosynthesis - heparan sulfate / heparin - Chelonia mydas (green sea turtle)
KEGG pathway cmy00534
Organism: Chelonia mydas (green sea turtle) (Eukaryotes > Animals > Reptiles > Testudines)
The steps and any description are KEGG's general ones. This genome's genes are matched to them by orthology.
Class: Metabolism > Glycan biosynthesis and metabolism

Glycosaminoglycan biosynthesis, linkage tetrasaccharide (module M00057, complete in this genome):
(1) [Protein]-L-serine => (Xyl)1 (Ser)1. UDP-D-xylose + [Protein]-L-serine <=> UDP + G00154 (R05925, EC 2.4.2.26). Catalysed by protein xylosyltransferase: XYLT2 (102937617), XYLT1 (102940763).
(2) (Xyl)1 (Ser)1 => (Gal)1 (Xyl)1 (Ser)1. UDP-D-galactose + G00154 <=> UDP + G00155 (R05926, EC 2.4.1.133). Catalysed by xylosylprotein 4-beta-galactosyltransferase: B4GALT7 (102946711).
(3) (Gal)1 (Xyl)1 (Ser)1 => (Gal)2 (Xyl)1 (Ser)1. UDP-D-galactose + G00155 <=> UDP + G00156 (R05927, EC 2.4.1.134). Catalysed by galactosylxylosylprotein 3-beta-galactosyltransferase: B3GALT6 (102942046).
(4) (Gal)2 (Xyl)1 (Ser)1 => (Gal)2 (GlcA)1 (Xyl)1 (Ser)1. UDP-D-glucuronate + G00156 <=> UDP + G00157 (R05928, EC 2.4.1.135). Catalysed by galactosylgalactosylxylosylprotein 3-beta-glucuronosyltransferase 3: B3GAT3 (102941550).

Glycosaminoglycan biosynthesis, heparan sulfate backbone (module M00059, complete in this genome):
(1) (Gal)2 (GlcA)1 (Xyl)1 (Ser)1 => (Gal)2 (GlcA)1 (GlcNAc)1 (Xyl)1 (Ser)1. UDP-N-acetyl-D-glucosamine + G00157 <=> UDP + G00162 (R05930, EC 2.4.1.223). Catalysed by alpha-1,4-N-acetylglucosaminyltransferase EXTL2: EXTL2 (102930795); alpha-1,4-N-acetylglucosaminyltransferase EXTL3: EXTL3 (102945736).
(2) (Gal)2 (GlcA)1 (GlcNAc)1 (Xyl)1 (Ser)1 => (Gal)2 (GlcA)2 (GlcNAc)1 (Xyl)1 (Ser)1. UDP-D-glucuronate + G00162 <=> UDP + G00163 (R05935, EC 2.4.1.225). Catalysed by glucuronyl/N-acetylglucosaminyl transferase EXT1: EXTL1 (102929859), EXT1 (102939595); glucuronyl/N-acetylglucosaminyl transferase EXT2: EXT2 (102938478).
(3) (Gal)2 (GlcA)2 (GlcNAc)1 (Xyl)1 (Ser)1 => (Gal)2 (GlcA)2 (GlcNAc)2 (Xyl)1 (Ser)1. UDP-N-acetyl-D-glucosamine + G00163 <=> UDP + G00164 (R05936, EC 2.4.1.224). Catalysed by alpha-1,4-N-acetylglucosaminyltransferase EXTL3: EXTL3.

Further reactions:
* G00164 + UDP-D-glucuronate <=> G00165 + UDP (R10138, EC 2.4.1.225). Catalysed by glucuronyl/N-acetylglucosaminyl transferase EXT1: EXTL1, EXT1; glucuronyl/N-acetylglucosaminyl transferase EXT2: EXT2.
* G00165 + UDP-N-acetyl-D-glucosamine <=> G13062 + UDP (R10139, EC 2.4.1.224). Catalysed by glucuronyl/N-acetylglucosaminyl transferase EXT1: EXTL1, EXT1; glucuronyl/N-acetylglucosaminyl transferase EXT2: EXT2.

Other genes on the map:
* 102930016: heparan sulfate glucosamine 3-O-sulfotransferase 1 [K01024; EC 2.8.2.23]
* HS3ST1 (102930942): heparan sulfate glucosamine 3-O-sulfotransferase 1 [K01024; EC 2.8.2.23]
* 102947282: heparan sulfate glucosamine 3-O-sulfotransferase 1 [K01024; EC 2.8.2.23]
* GLCE (114019430): D-glucuronyl C5-epimerase isoform X1 [K01793; EC 5.1.3.17]
* HS2ST1 (102935411): heparan sulfate 2-O-sulfotransferase HS2ST1 [K02513; EC 2.8.2.-]
* HS6ST1 (102932625): heparan sulfate 6-O-sulfotransferase HS6ST1 [K02514; EC 2.8.2.-]
* NDST1 (102939251): bifunctional heparan sulfate N-deacetylase\/N-sulfotransferase 1 [K02576; EC 3.5.1.-, 2.8.2.8]
* NDST2 (102934951): bifunctional heparan sulfate N-deacetylase\/N-sulfotransferase 2 [K02577; EC 3.5.1.-, 2.8.2.8]
* 102937625: bifunctional heparan sulfate N-deacetylase\/N-sulfotransferase 3 [K02578; EC 3.5.1.-, 2.8.2.8]
* NDST4 (102937162): bifunctional heparan sulfate N-deacetylase\/N-sulfotransferase 4 isoform X3 [K02579; EC 3.5.1.-, 2.8.2.8]
* HS3ST2 (102932960): heparan sulfate glucosamine 3-O-sulfotransferase 2 [K07808; EC 2.8.2.29]
* 102932558: heparan sulfate glucosamine 3-O-sulfotransferase 3A1 [K07809; EC 2.8.2.30]
* HS3ST3B1 (102933158): heparan sulfate glucosamine 3-O-sulfotransferase 3B1 [K07809; EC 2.8.2.30]
* HS6ST2 (102936638): heparan sulfate 6-O-sulfotransferase HS6ST2 [K08102; EC 2.8.2.-]
* HS6ST3 (102947170): heparan sulfate 6-O-sulfotransferase HS6ST3 [K08103; EC 2.8.2.-]
* HS3ST5 (102936568): heparan sulfate glucosamine 3-O-sulfotransferase 5 [K08104; EC 2.8.2.23]

Modules complete in this genome:
* Glycosaminoglycan biosynthesis, linkage tetrasaccharide (M00057)
* Glycosaminoglycan biosynthesis, heparan sulfate backbone (M00059)
